DNA damage response > nucleotide excision repair (NER) > transcription-coupled nucleotide excision repair (TC-NER) > deubiquitinase (UBP12-13)
Capsicum annuum, MapMan bin assignment (PLAZA 5.0)

Identifier: 14.6.2.3
Parent bin: DNA damage response > nucleotide excision repair (NER) > transcription-coupled nucleotide excision repair (TC-NER)

Genes assigned to this bin (6):
- CAN.G1465.1
- CAN.G1463.23
- CAN.G1823.4
- CAN.G1256.16
- CAN.G963.5
- CAN.G128.159
